Organism: Lonicera japonica
Source: MapMan bin assignment (PLAZA 5.0)

Importomer system (18):
Lj3A852T54, Lj9A449T48, Lj1A756G86, Lj8A122T60, Lj4A674G56, Lj9A449G50, Lj1A206T60, Lj1C36T4, Lj8C185G3, Lj8C590G3, Lju432C7G1, Lj5C318G10, Lj2A44T81, Lj5C56G8, Lj2C1109G11, Lj5C124G9, Lj4A674T64, Lj2A627G34

PEX19 insertion system (3):
Lj7C524T7, Lj9A421T102, Lj2A217G31

MapMan bin: Protein translocation > peroxisome
Identifier: 23.4
Parent bin: Protein translocation
Child terms with annotated genes: Protein translocation > peroxisome > importomer translocation system (18); Protein translocation > peroxisome > PEX19 insertion system (3)
